L-histidine degradation into L-glutamate in Pseudomonas savastanoi pv. phaseolicola 1448A

Class: Amino-acid degradation. Proteins placed by automatic annotation (unreviewed entries).

Sub-pathway: N-formimidoyl-L-glutamate from L-histidine
Step 1 of 3: histidine ammonia-lyase (EC 4.3.1.3). Genes: hutH2 (PSPPH_4865, Q48CD5)
  L-histidine = trans-urocanate + NH4(+) [RHEA:21232]
